# Mycolicibacterium fortuitum MF GZ001

Carbohydrate-active enzymes of this genome, by CAZy family (locus or protein name [GenBank protein]).
Taxonomy ID: 1766
Lineage: cellular organisms; Bacteria; Bacillati; Actinomycetota; Actinomycetes; Mycobacteriales; Mycobacteriaceae; Mycolicibacterium
Glycoside Hydrolases (GH) in 43 proteins; GlycosylTransferases (GT) in 47 proteins; Carbohydrate Esterases (CE) in 20 proteins; Carbohydrate-Binding Modules (CBM) in 8 proteins

GH1 (1): OF855_30830 [WAY22763.1]
GH2 (1): OF855_15880 [WAY16859.1]
GH3 (2): OF855_11960 [WAY21723.1]; OF855_01775 [WAY19880.1]
GH5 (2): OF855_04940 [WAY20463.1]; OF855_30420 [WAY22755.1]
GH6 (1): OF855_02585 [WAY20022.1]
GH13 (5): OF855_20285 [WAY17647.1]; OF855_21665 [WAY17890.1]; OF855_16110 [WAY16901.1]; OF855_29815 (TreS) [WAY19369.1]; OF855_14520 (TreY) [WAY22189.1]
GH15 (2): OF855_20410 [WAY17668.1]; OF855_19775 [WAY17556.1]
GH16 (2): OF855_23740 [WAY18262.1]; OF855_03125 [WAY22806.1]
GH19 (1): OF855_00285 [WAY19615.1]
GH38 (1): OF855_06790 [WAY20789.1]
GH57 (1): OF855_11185 [WAY21582.1]
GH63 (1): OF855_30740 [WAY19538.1]
GH65 (1): OF855_08060 [WAY22407.1]
GH76 (1): OF855_03645 [WAY20222.1]
GH77 (1): OF855_16505 (MalQ) [WAY16974.1]
GH176 (1): OF855_17845 [WAY17212.1]
GH183 (5): OF855_10200 [WAY21401.1]; OF855_19020 [WAY17414.1]; OF855_19160 [WAY17441.1]; OF855_19200 [WAY17448.1]; OF855_28365 [WAY22728.1]
GHnc (10): OF855_22475 [WAY18030.1]; OF855_20090 [WAY17616.1]; OF855_18695 [WAY17360.1]; OF855_20800 [WAY17735.1]; OF855_24030 [WAY18313.1]; OF855_30555 [WAY19506.1]; OF855_05650 [WAY20590.1]; OF855_05730 [WAY20603.1]; OF855_30565 [WAY22756.1]; OF855_15495 (fragment) [WAY22538.1]
GT1 (6): OF855_08560 [WAY21105.1]; OF855_03550 [WAY20204.1]; OF855_12690 [WAY21860.1]; OF855_14875 [WAY22248.1]; OF855_14910 [WAY22254.1]; OF855_14885 [WAY22250.1]
GT2 (7): OF855_07015 (MftF) [WAY20830.1]; OF855_09225 [WAY21228.1]; OF855_22015 [WAY17952.1]; OF855_17570 [WAY17161.1]; OF855_29170 [WAY19252.1]; OF855_29340 [WAY19282.1]; OF855_27645 [WAY22719.1]
GT4 (14): OF855_11180 [WAY21581.1]; OF855_22545 (GlgA) [WAY18044.1]; OF855_17840 [WAY17211.1]; OF855_16025 [WAY16885.1]; OF855_28435 [WAY19118.1]; OF855_28400 [WAY19111.1]; OF855_25935 [WAY18665.1]; OF855_29720 [WAY19353.1]; OF855_26380 (MshA) [WAY18742.1]; OF855_28420 [WAY19115.1]; OF855_28430 [WAY19117.1]; OF855_01700 [WAY19867.1]; OF855_13325 [WAY21970.1]; OF855_18560 (PimB) [WAY22588.1]
GT9 (1): OF855_08985 [WAY22424.1]
GT20 (1): OF855_04855 [WAY20447.1]
GT28 (1): OF855_18425 (MurG) (fragment) [WAY22585.1]
GT35 (1): OF855_21660 [WAY17889.1]
GT39 (1): OF855_24245 [WAY18352.1]
GT51 (3): OF855_19260 (Pona2) [WAY17460.1]; OF855_27875 (Pona2) [WAY19016.1]; OF855_30665 [WAY22758.1]
GT53 (3): OF855_29255 [WAY19267.1]; OF855_29245 [WAY19265.1]; OF855_29250 [WAY19266.1]
GT81 (1): OF855_22565 [WAY22652.1]
GT83 (1): OF855_17410 [WAY17133.1]
GT85 (1): OF855_29240 [WAY19264.1]
GT87 (3): OF855_18525 [WAY17330.1]; OF855_22840 [WAY22656.1]; OF855_29595 [WAY22743.1]
GT89 (1): OF855_29325 [WAY22739.1]
GT119 (2): OF855_18430 (FtsW) [WAY17313.1]; OF855_00115 [WAY19583.1]
CE1 (5): OF855_10080 [WAY21381.1]; OF855_16130 [WAY16905.1]; OF855_29320 [WAY19279.1]; OF855_29315 [WAY22738.1]; OF855_30145 [WAY22751.1]
CE4 (2): OF855_22245 [WAY17992.1]; OF855_23325 [WAY18185.1]
CE5 (10): OF855_10175 [WAY21397.1]; OF855_07565 [WAY20932.1]; OF855_06505 [WAY20739.1]; OF855_07560 [WAY20931.1]; OF855_19345 [WAY17475.1]; OF855_23820 [WAY18277.1]; OF855_29095 [WAY19238.1]; OF855_30350 [WAY19469.1]; OF855_04935 [WAY20462.1]; OF855_25640 [WAY22691.1]
CE9 (1): OF855_10275 (NagA) [WAY21415.1]
CE14 (2): OF855_22750 (MshB) [WAY18082.1]; OF855_23420 (McA) [WAY18204.1]
CBM2 (1): OF855_15435 [WAY16778.1]
CBM48+GH13 (4): OF855_21670 (GlgB) [WAY17891.1]; OF855_29775 (GlgX) [WAY22745.1]; OF855_14515 (TreZ) [WAY22188.1]; OF855_14525 (GlgX) [WAY22190.1]
CBM50 (2): OF855_16465 [WAY16967.1]; OF855_03195 [WAY20135.1]
CBM50+CBM50+CBM50 (1): OF855_15500 [WAY16788.1]